Dopamine biosynthesis in Gopherus evgoodei

Class: Catecholamine biosynthesis. Proteins placed by automatic annotation (unreviewed entries).

Other members. Genes: TH (A0A8C4Y670)
